1,2-propanediol degradation in Collinsella tanakaei YIT 12063

Class: Polyol metabolism. Proteins placed by automatic annotation (unreviewed entries).

Member: phosphate propanoyltransferase (EC 2.3.1.222). Genes: HMPREF9452_00740 (G1WHJ0)
  propanoyl-CoA + phosphate = propanoyl phosphate + CoA [RHEA:28046]
